MapMan bin: Lipid metabolism > lipid degradation > glycerol metabolism > NAD-dependent glycerol-3-phosphate dehydrogenase
Species: Malus domestica
Database: MapMan bin assignment (PLAZA 5.0)
Identifier: 5.7.4.3
Parent bin: Lipid metabolism > lipid degradation > glycerol metabolism

Genes assigned to this bin (4):
- MD02G1297900
- MD07G1026300
- MD12G1082400
- MD14G1077200
